L-valine biosynthesis in Tenacibaculum jejuense

Class: Amino-acid biosynthesis. Proteins placed by automatic annotation (unreviewed entries).

Sub-pathway: L-valine from pyruvate
Step 1 of 4: acetolactate synthase (EC 2.2.1.6). Genes: ilvB (TJEJU_2789, A0A238UB82), ilvH (TJEJU_2788, A0A238UBJ8)
  2 pyruvate + H(+) = (2S)-2-acetolactate + CO2 [RHEA:25249]
Step 2 of 4: ketol-acid reductoisomerase (NADP(+)) (EC 1.1.1.86); ketol-acid reductoisomerase [NAD(P)(+)] (EC 1.1.1.383). Genes: ilvC (TJEJU_2787, A0A238UBC5)
  (2R)-2,3-dihydroxy-3-methylbutanoate + NADP(+) = (2S)-2-acetolactate + NADPH + H(+) [RHEA:22068]
  (2R,3R)-2,3-dihydroxy-3-methylpentanoate + NADP(+) = (S)-2-ethyl-2-hydroxy-3-oxobutanoate + NADPH + H(+) [RHEA:13493]
Step 3 of 4: dihydroxy-acid dehydratase (EC 4.2.1.9). Genes: ilvD (TJEJU_2790, A0A238UD97)
  (2R)-2,3-dihydroxy-3-methylbutanoate = 3-methyl-2-oxobutanoate + H2O [RHEA:24809]
  (2R,3R)-2,3-dihydroxy-3-methylpentanoate = (S)-3-methyl-2-oxopentanoate + H2O [RHEA:27694]
Step 4 of 4: branched-chain-amino-acid transaminase (EC 2.6.1.42). Genes: TJEJU_3658 (A0A238UG04)
  L-leucine + 2-oxoglutarate = 4-methyl-2-oxopentanoate + L-glutamate [RHEA:18321]
  L-valine + 2-oxoglutarate = 3-methyl-2-oxobutanoate + L-glutamate [RHEA:24813]
  L-isoleucine + 2-oxoglutarate = (S)-3-methyl-2-oxopentanoate + L-glutamate [RHEA:24801]
Step 4 of 4: branched-chain-amino-acid transaminase (EC 2.6.1.42). Genes: ilvE (TJEJU_2791, A0A238UBM1)
  L-valine + 2-oxoglutarate = 3-methyl-2-oxobutanoate + L-glutamate [RHEA:24813]
  L-isoleucine + 2-oxoglutarate = (S)-3-methyl-2-oxopentanoate + L-glutamate [RHEA:24801]
  L-leucine + 2-oxoglutarate = 4-methyl-2-oxopentanoate + L-glutamate [RHEA:18321]
